Organism: Canis lupus familiaris

Receptors in cell-cell communication lists:
- CSF3R: listed by ConnectomeDB2025; inferred from the human pair; PMID 10364174, 11091218, 16492764

Ligand: CSF3
Protein name: Granulocyte colony-stimulating factor